Unc5a
Organism: Rattus norvegicus
Protein name: Netrin receptor UNC5A

Receptors in cell-cell communication lists:
1. Flrt1: listed by ConnectomeDB2025; inferred from the human pair; PMID 26633812
2. Flrt2 (Leucine-rich repeat transmembrane protein FLRT2): listed by ConnectomeDB2025; inferred from the human pair; PMID 26633812
3. Flrt3 (Leucine-rich repeat transmembrane protein FLRT3): listed by ConnectomeDB2025; inferred from the human pair; PMID 26633812